A KEGG organism pathway
Organism: Candidatus Electrothrix aestuarii (Prokaryotes > Bacteria > Thermodesulfobacteriota > Electrothrix)
The steps and any description are KEGG's general ones. This genome's genes are matched to them by orthology.
Only part of this genome's gene assignments is listed here.

Reactions:
* Acetylene => Ethylene. Acetylene + Reduced ferredoxin + 2 H+ + ATP + H2O <=> Ethylene + Oxidized ferredoxin + ADP + Orthophosphate (R05496, EC 1.18.6.1). Catalysed by nitrogenase molybdenum-iron protein alpha chain: nifD (Q3M24_11905); nitrogenase iron protein NifH: nifH (Q3M24_11890).

This pathway is Chloroalkane and chloroalkene degradation - Candidatus Electrothrix aestuarii.
KEGG pathway eaj00625
Class: Metabolism > Xenobiotics biodegradation and metabolism
